Organism: Sus scrofa

Ligands in cell-cell communication lists:
HHLA2: listed by ConnectomeDB2025; inferred from the human pair; PMID 25549724

Receptor: TMIGD2